One subsystem of EMBL GEMs Enterococcus columbae DSM 7374 ATCC 51263, a genome-scale metabolic model of Enterococcus columbae DSM 7374 ATCC 51263: 3 reactions and 4 genes.
The model file names no subsystems; reactions are grouped by the subsystem or pathway that their identifiers have in BiGG, VMH, KEGG or MetaCyc, so a group may be only a fragment of its pathway.

1. FMN reductase  NADPH dependent
   FMN + H+ + NADPH => NADP+ + Flavin mononucleotide reduced  (cytosol)
   Genes: WP_016182617.1

2. Menaquinol oxidase  71 protons
   2 H+ [cytosol] + 0.5 O2 [cytosol] + Menaquinol 7 [cytosol] => H2O [cytosol] + 2 H+ [extracellular space] + Menaquinone 7 [cytosol]
   Genes: WP_016184042.1 and WP_016184043.1

3. NADH dehydrogenase  Menaquinone 7  no proton
   H+ + NADH + Menaquinone 7 => NAD+ + Menaquinol 7  (cytosol)
   Genes: WP_016183920.1

Genes: WP_016184042.1, WP_016184043.1, WP_016182617.1, WP_016183920.1

Subsystem: Membrane bioenergetics